Pinene, camphor and geraniol degradation - Mycolicibacterium crocinum
KEGG pathway mcro00907
Organism: Mycolicibacterium crocinum (Prokaryotes > Bacteria > Actinomycetota > Mycolicibacterium)
Projected from a reference pathway through KEGG orthologs, so not all of it need apply to this organism.
Class: Metabolism > Metabolism of terpenoids and polyketides

Reactions:
- 3-Hydroxy-3-(4-methylpent-3-en-1-yl)glutaryl-CoA => 7-Methyl-3-oxo-6-octenoyl-CoA. 3-Hydroxy-3-(4-methylpent-3-en-1-yl)glutaryl-CoA <=> 7-Methyl-3-oxo-6-octenoyl-CoA + Acetate (R08090, EC 4.1.3.4). Catalysed by hydroxymethylglutaryl-CoA lyase: MI149_10615.
- 7-Methyl-3-oxo-6-octenoyl-CoA => 5-Methylhex-4-enoyl-CoA. 7-Methyl-3-oxo-6-octenoyl-CoA + CoA <=> 5-Methylhex-4-enoyl-CoA + Acetyl-CoA (R08091, EC 2.3.1.16). Catalysed by acetyl-CoA acyltransferase: MI149_13495, MI149_21880, MI149_06435, MI149_06900, MI149_15980, MI149_21945.
- (2E)-5-Methylhexa-2,4-dienoyl-CoA => 3-Hydroxy-5-methylhex-4-enoyl-CoA. (2E)-5-Methylhexa-2,4-dienoyl-CoA + H2O <=> 3-Hydroxy-5-methylhex-4-enoyl-CoA (R08093, EC 4.2.1.17). Catalysed by enoyl-CoA hydratase: MI149_06505, MI149_21150, MI149_14185, MI149_09540; 3-hydroxyacyl-CoA dehydrogenase / enoyl-CoA hydratase / 3-hydroxybutyryl-CoA epimerase: MI149_24885.
- 3-Hydroxy-5-methylhex-4-enoyl-CoA => 5-Methyl-3-oxo-4-hexenoyl-CoA. 3-Hydroxy-5-methylhex-4-enoyl-CoA + NAD+ <=> 5-Methyl-3-oxo-4-hexenoyl-CoA + NADH + H+ (R08094, EC 1.1.1.35). Catalysed by 3-hydroxyacyl-CoA dehydrogenase / enoyl-CoA hydratase / 3-hydroxybutyryl-CoA epimerase: MI149_24885.
- 5-Methyl-3-oxo-4-hexenoyl-CoA => 3-Methylcrotonyl-CoA. 5-Methyl-3-oxo-4-hexenoyl-CoA + CoA <=> 3-Methylcrotonyl-CoA + Acetyl-CoA (R08095, EC 2.3.1.16). Catalysed by acetyl-CoA acyltransferase: MI149_13495, MI149_21880, MI149_06435, MI149_06900, MI149_15980, MI149_21945.
- cis-2-Methyl-5-isopropylhexa-2,5-dienoyl-CoA => 3-Hydroxy-2,6-dimethyl-5-methylene-heptanoyl-CoA. cis-2-Methyl-5-isopropylhexa-2,5-dienoyl-CoA + H2O <=> 3-Hydroxy-2,6-dimethyl-5-methylene-heptanoyl-CoA (R06411, EC 4.2.1.17). Catalysed by enoyl-CoA hydratase: MI149_06505, MI149_21150, MI149_14185, MI149_09540; 3-hydroxyacyl-CoA dehydrogenase / enoyl-CoA hydratase / 3-hydroxybutyryl-CoA epimerase: MI149_24885.
- trans-2-Methyl-5-isopropylhexa-2,5-dienoyl-CoA => 3-Hydroxy-2,6-dimethyl-5-methylene-heptanoyl-CoA. trans-2-Methyl-5-isopropylhexa-2,5-dienoyl-CoA + H2O <=> 3-Hydroxy-2,6-dimethyl-5-methylene-heptanoyl-CoA (R06412, EC 4.2.1.17). Catalysed by enoyl-CoA hydratase: MI149_06505, MI149_21150, MI149_14185, MI149_09540; 3-hydroxyacyl-CoA dehydrogenase / enoyl-CoA hydratase / 3-hydroxybutyryl-CoA epimerase: MI149_24885.
- Links (R)-(+)-Citronellal and Citronellate. (R)-(+)-Citronellal + NAD+ + H2O <=> Citronellate + NADH + H+ (R08087, EC 1.2.1.-). Catalysed by citronellol/citronellal dehydrogenase: MI149_22940, MI149_08650, MI149_21640.
- Links (S)-(-)-Citronellal and Citronellate. (S)-(-)-Citronellal + NAD+ + H2O <=> Citronellate + NADH + H+ (R08096, EC 1.2.1.-). Catalysed by citronellol/citronellal dehydrogenase: MI149_22940, MI149_08650, MI149_21640.
- Links beta-Citronellol and (R)-(+)-Citronellal. beta-Citronellol + NAD+ <=> (R)-(+)-Citronellal + NADH + H+ (R10125, EC 1.1.1.-). Catalysed by citronellol/citronellal dehydrogenase: MI149_22940, MI149_08650, MI149_21640.
- Links (-)-Citronellol and (S)-(-)-Citronellal. (-)-Citronellol + NAD+ <=> (S)-(-)-Citronellal + NADH + H+ (R10126, EC 1.1.1.-). Catalysed by citronellol/citronellal dehydrogenase: MI149_22940, MI149_08650, MI149_21640.

Compounds on the reference map, across all species:
Acetyl-CoA; 2-Methylpropanoyl-CoA; (+)-Camphor; (-)-Camphor; 3-(4-Methylpent-3-en-1-yl)pent-2-enedioyl-CoA; Geranial; Geraniol; Geranoyl-CoA; alpha-Pinene-oxide; 5-Oxo-1,2-campholide; (+)-Bornane-2,5-dione; 3-Methylcrotonyl-CoA; (+)-exo-5-Hydroxycamphor; (Z)-2-Methyl-5-isopropylhexa-2,5-dienal; 3-Hydroxy-3-(4-methylpent-3-en-1-yl)glutaryl-CoA; [(1R)-2,2,3-Trimethyl-5-oxocyclopent-3-enyl]acetyl-CoA; cis-Citral; (R)-(+)-Citronellal; beta-Citronellol; Nerol; alpha-Pinene; Pinocarvone; (S)-(-)-Citronellal; (-)-Citronellol; Myrtenol; Myrtenal; Myrtenic acid; Pinocarveol; trans-2-Methyl-5-isopropylhexa-2,5-dienal; trans-2-Methyl-5-isopropylhexa-2,5-dienoic acid; cis-2-Methyl-5-isopropylhexa-2,5-dienoic acid; trans-2-Methyl-5-isopropylhexa-2,5-dienoyl-CoA; cis-2-Methyl-5-isopropylhexa-2,5-dienoyl-CoA; 3-Hydroxy-2,6-dimethyl-5-methylene-heptanoyl-CoA; 2,6-Dimethyl-5-methylene-3-oxo-heptanoyl-CoA; 3-Isopropylbut-3-enoyl-CoA; 3-Isopropyl-3-butenoic acid; Geranic acid; Citronellate; Citronellyl-CoA; trans-Geranyl-CoA; 7-Methyl-3-oxo-6-octenoyl-CoA; (2E)-5-Methylhexa-2,4-dienoyl-CoA; 3-Hydroxy-5-methylhex-4-enoyl-CoA; 5-Methylhex-4-enoyl-CoA; 5-Methyl-3-oxo-4-hexenoyl-CoA; [(1R)-2,2,3-Trimethyl-5-oxocyclopent-3-enyl]acetate; Bornane-2,6-dione; [(2R)-3,3,4-Trimethyl-6-oxo-3,6-dihydro-1H-pyran-2-yl]acetyl-CoA; (+)-6-exo-Hydroxycamphor; (+)-6-endo-Hydroxycamphor; [(1S)-4-Hydroxy-2,2,3-trimethylcyclopent-3-enyl]acetate; (-)-Bornane-2,5-dione; (-)-5-Oxo-1,2-campholide; (-)-3-exo-Hydroxycamphor

Related pathways:
- Valine, leucine and isoleucine degradation; Limonene degradation
